One subsystem of EMBL GEMs Rubrivivax gelatinosus IL144, a genome-scale metabolic model of Rubrivivax gelatinosus IL144: 6 reactions and 4 genes.
The model file names no subsystems; reactions are grouped by the subsystem or pathway that their identifiers have in BiGG, VMH, KEGG or MetaCyc, so a group may be only a fragment of its pathway.

- CoA + H2O -> 2 H+ + Pantetheine 4'-phosphate + Adenosine 3',5'-bisphosphate in the cytosol. Acyl Carrier Protein Synthase (EC 3.6.1.-), encoded by WP_014427561.1.
- 4-Amino-5-hydroxymethyl-2-methylpyrimidine + CTP -> 4-Amino-2-methyl-5-phosphomethylpyrimidine + CDP + H+ in the cytosol. Hydroxymethylpyrimidine kinase (CTP), encoded by WP_014430353.1.
- 4-Amino-5-hydroxymethyl-2-methylpyrimidine + UTP -> 4-Amino-2-methyl-5-phosphomethylpyrimidine + H+ + UDP in the cytosol. Hydroxymethylpyrimidine kinase (UTP), encoded by WP_014430353.1.
- 4-Amino-5-hydroxymethyl-2-methylpyrimidine + GTP -> 4-Amino-2-methyl-5-phosphomethylpyrimidine + GDP + H+ in the cytosol. Hydroxymethylpyrimidine kinase (GTP), encoded by WP_014430353.1.
- 2-C-methyl-D-erythritol 2,4-cyclodiphosphate + H+ + Ferredoxin (reduced form 4:2) -> 1-hydroxy-2-methyl-2-(E)-butenyl 4-diphosphate + H2O + Ferredoxin (oxidized form 4:2) in the cytosol. 2C-methyl-D-erythritol 2,4 cyclodiphosphate dehydratase, encoded by WP_014428957.1.
- D-4'-Phosphopantothenate + CTP + L-Cysteine -> N-((R)-4-Phosphopantothenoyl)-L-cysteine + CDP + H+ + Phosphate in the cytosol. Phosphopantothenate-cysteine ligase (EC 6.3.2.5), encoded by WP_014429685.1.

Subsystem: Vitamins and Cofactor Biosynthesis